L-arginine biosynthesis I (via L-ornithine)

Organism: Humulus lupulus
Source: HopCyc enzyme list, placed on PMN pathways by enzyme name (computationally predicted pathway/genome database)

Identifier: ARGSYN-PWY
Pathway class: L-arginine Biosynthesis
Sub-pathways: L-ornithine biosynthesis I
Linked pathways: L-glutamate -> L-glutamate Biosynthesis; L-aspartate -> L-aspartate biosynthesis
Evidence in the reference record: computational

Summary (from the reference record of this pathway):
In bacteria, fungi and plants, arginine is synthesized from ornithine. Ornithine can be formed either from the liner pathway (depicted here), or from the cyclic pathway (arginine biosynthesis II (acetyl cycle)). In the linear pathway, acetylornithine deacetylase (NAOD) is required for releasing ornithine from acetylornithine. NAOD activity has not been reported in plants. In the cyclic pathway, acetylornithine:N-acetylglutamate actyltransferase is required for releasing ornithine from acetylornithine. Arabidopsis homologs have been identified for catalyzing each of the steps in arginine biosynthesis. Yet, none has been demonstrated with enzyme activity experimentally.

Reactions in order:
1. 2 ATP + L-glutamine + hydrogen carbonate + H2O => L-glutamate + carbamoyl phosphate + 2 ADP + phosphate + 2 H+ (EC 6.3.5.5; CARBPSYN-RXN)
   enzyme: carbamoyl phosphate synthetase, encoded by 004594F.G11, 000956F.G6, 000421F.G75
[L-ornithine biosynthesis I]
2. acetyl-CoA + L-glutamate => N-acetyl-L-glutamate + coenzyme A + H+ (EC 2.3.1.1; N-ACETYLTRANSFER-RXN)
   enzyme: N-acetylglutamate synthase, encoded by 002129F.G19, 001546F.G1, 006080F.G6, 001027F.G1
3. N-acetyl-L-glutamate + ATP => N-acetylglutamyl-phosphate + ADP (EC 2.7.2.8; ACETYLGLUTKIN-RXN)
   enzyme: acetylglutamate kinase, encoded by 000041F.G117
4. H+ + N-acetylglutamyl-phosphate + NADPH => N-acetyl-L-glutamate 5-semialdehyde + NADP+ + phosphate (EC 1.2.1.38; N-ACETYLGLUTPREDUCT-RXN)
   enzyme: N-acetylglutamylphosphate reductase, encoded by 002351F.G8, 002384F.G21
5. L-glutamate + N-acetyl-L-glutamate 5-semialdehyde <=> N-acetyl-L-ornithine + 2-oxoglutarate (EC 2.6.1.11; ACETYLORNTRANSAM-RXN)
   enzyme: N-acetylornithine aminotransferase, encoded by 005455F.G7, 003260F.G6, 009476F.G2
6. N-acetyl-L-ornithine + H2O => L-ornithine + acetate (EC 3.5.1.16; ACETYLORNDEACET-RXN)
   enzyme: acetylornithine deacetylase, encoded by 000336F.G34
7. L-ornithine + carbamoyl phosphate <=> H+ + L-citrulline + phosphate (EC 2.1.3.3; ORNCARBAMTRANSFER-RXN)
   enzyme: ornithine carbamoyltransferase, encoded by 002663F.G21, 001955F.G16, 004035F.G18, 006091F.G2
   follows step 1
8. L-aspartate + L-citrulline + ATP => H+ + L-arginino-succinate + diphosphate + AMP (EC 6.3.4.5; ARGSUCCINSYN-RXN)
   enzyme: argininosuccinate synthase, encoded by 000538F.G6, 001134F.G10, 000658F.G33, 002029F.G23, 000956F.G28
9. L-arginino-succinate => L-arginine + fumarate (EC 4.3.2.1; ARGSUCCINLYA-RXN)
   enzyme: argininosuccinate lyase, encoded by 001596F.G6, 001881F.G29

Genes (25): 004594F.G11, 000956F.G6, 000421F.G75, 002129F.G19, 001546F.G1, 006080F.G6, 001027F.G1, 000041F.G117, 002351F.G8, 002384F.G21, 005455F.G7, 003260F.G6, 009476F.G2, 000336F.G34, 002663F.G21, 001955F.G16, 004035F.G18, 006091F.G2, 000538F.G6, 001134F.G10, 000658F.G33, 002029F.G23, 000956F.G28, 001596F.G6, 001881F.G29
